Organism: Olea europaea
Source: MapMan bin assignment (PLAZA 5.0)

Genes assigned to this bin (1):
- Oeu045705.2

MapMan bin: RNA processing > pre-mRNA splicing > spliceosome-associated non-snRNP MOS4-associated complex (MAC) > associated components > component Bud13
Identifier: 16.2.5.2.10
Parent bin: RNA processing > pre-mRNA splicing > spliceosome-associated non-snRNP MOS4-associated complex (MAC) > associated components
